AGORA2 Pseudomonas stutzeri ATCC 17588 LMG 11199: Drug metabolism
Organism: Pseudomonas stutzeri ATCC 17588 LMG 11199
6 reactions and 2 genes.
Reactions are grouped by the subsystem they have in other AGORA2 strains.

1. Chloramphenicol Microbiota nitroreduction (CAP_NR)
   Chloramphenicol + H+ + NADPH <-> H2O + NADP+ + Nitrosochloramphenicol  (cytoplasm)
   Genes: 96563.4.326.peg

2. Cytochrome Cbb3 oxidase (Ubiquinol), periplasmatic (CCOuqpp)
   4 H+ [cytoplasm] + 0.5 O2 [cytoplasm] + Ubiquinol-8 [cytoplasm] -> H2O [cytoplasm] + 4 H+ [periplasm] + Ubiquinone-8 [cytoplasm]

3. Clonazepam Microbiota nitroreduction (CZP_NR)
   Clonazepam + 3 H+ + 3 NADPH <-> 7-Aminoclonazepam + 2 H2O + 3 NADP+  (cytoplasm)
   Genes: 96563.4.326.peg

4. Cytosine Deaminase (5-Fluorocytosine) (FCSND)
   5-Fluorocytosine + H2O + H+ -> 5-Fluorouracil + Ammonium  (cytoplasm)
   Genes: 96563.4.3539.peg

5. Nitrazepam Microbiota nitroreduction (NZP_NR)
   3 H+ + 3 NADPH + Nitrazepam, Benzalin, Neozepam <-> 7-Amino Nitrozepam + 2 H2O + 3 NADP+  (cytoplasm)
   Genes: 96563.4.326.peg

6. NAD(P) transhydrogenase, periplasmatic (THD2pp), EC 1.6.1.1
   2 H+ [periplasm] + NADH [cytoplasm] + NADP+ [cytoplasm] -> 2 H+ [cytoplasm] + NAD+ [cytoplasm] + NADPH [cytoplasm]